Organism: Lotus japonicus
Source: MapMan bin assignment (MapMan store resource 543)

NCRP (non-cysteine-rich-peptide) category (65):
lotjagi1g1v0050200 lotjagi1g1v0158900 lotjagi1g1v0275900 lotjagi1g1v0335800 lotjagi1g1v0385100 lotjagi1g1v0387300_lc lotjagi1g1v0412800 lotjagi1g1v0412900 lotjagi1g1v0583300 lotjagi1g1v0602000 lotjagi1g1v0633200 lotjagi1g1v0649000_lc lotjagi1g1v0665100 lotjagi2g1v0289700 lotjagi2g1v0290600 lotjagi2g1v0292300 lotjagi2g1v0399700 lotjagi2g1v0399800_lc lotjagi2g1v0413200 lotjagi2g1v0424400 lotjagi2g1v0457200 lotjagi3g1v0154000 lotjagi3g1v0206900 lotjagi3g1v0242200 lotjagi3g1v0246500_lc
lotjagi3g1v0329500 lotjagi3g1v0364300_lc lotjagi3g1v0406300 lotjagi3g1v0447800 lotjagi3g1v0449330 lotjagi3g1v0449360 lotjagi3g1v0472100 lotjagi3g1v0489800 lotjagi3g1v0552200 lotjagi4g1v0006800 lotjagi4g1v0018600 lotjagi4g1v0062000 lotjagi4g1v0065900 lotjagi4g1v0081800 lotjagi4g1v0099700 lotjagi4g1v0099800 lotjagi4g1v0106500 lotjagi4g1v0106600 lotjagi4g1v0230900 lotjagi4g1v0231900 lotjagi4g1v0241000 lotjagi4g1v0257800 lotjagi4g1v0263200 lotjagi4g1v0266300 lotjagi4g1v0331200_lc
lotjagi4g1v0405600 lotjagi5g1v0268400 lotjagi5g1v0286300 lotjagi5g1v0303100 lotjagi5g1v0326900_lc lotjagi5g1v0354700 lotjagi6g1v0062700 lotjagi6g1v0123100_lc lotjagi6g1v0139400 lotjagi6g1v0178800 lotjagi6g1v0208500 lotjagi6g1v0246000 lotjagi6g1v0246100 lotjagi6g1v0258600 lotjagi6g1v0327900

CRP (cysteine-rich-peptide) category (65):
lotjagi2g1v0123500, lotjagi4g1v0238000, lotjagi1g1v0219700, lotjagi6g1v0155900, lotjagi1g1v0668500, lotjagi3g1v0278300, lotjagi3g1v0027200, lotjagi4g1v0090900, lotjagi4g1v0271900_lc, lotjagi2g1v0402200, lotjagi3g1v0049900, lotjagi5g1v0289600, lotjagi6g1v0155800, lotjagi4g1v0251200, lotjagi3g1v0078000, lotjagi5g1v0279800_lc, lotjagi3g1v0332200, lotjagi2g1v0267700, lotjagi6g1v0291300, lotjagi5g1v0308600, lotjagi2g1v0412700, lotjagi6g1v0092600, lotjagi1g1v0502700, lotjagi3g1v0321800, lotjagi6g1v0161600,
lotjagi4g1v0370600, lotjagi6g1v0291600, lotjagi3g1v0442600, lotjagi5g1v0296900, lotjagi1g1v0770800, lotjagi4g1v0127600, lotjagi3g1v0422500, lotjagi2g1v0460000, lotjagi5g1v0224600, lotjagi1g1v0766200, lotjagi5g1v0325200, lotjagi2g1v0250700, lotjagi1g1v0429000, lotjagi1g1v0458500, lotjagi1g1v0107800, lotjagi6g1v0310800, lotjagi5g1v0005900, lotjagi5g1v0005800, lotjagi3g1v0036700, lotjagi5g1v0045400, lotjagi6g1v0271100, lotjagi3g1v0008400, lotjagi3g1v0454300, lotjagi6g1v0041000_lc, lotjagi4g1v0099300,
lotjagi1g1v0594100, lotjagi5g1v0310800, lotjagi6g1v0291500, lotjagi1g1v0123000_lc, lotjagi2g1v0366800, lotjagi4g1v0057600, lotjagi3g1v0454200, lotjagi3g1v0544300, lotjagi5g1v0211700, lotjagi6g1v0160600, lotjagi3g1v0062000, lotjagi1g1v0515000_lc, lotjagi1g1v0359600_lc, lotjagi2g1v0259600, lotjagi1g1v0026800_lc

MapMan bin: Phytohormone action > signalling peptides
Identifier: 11.10
Parent bin: Phytohormone action
Child terms with annotated genes: Phytohormone action > signalling peptides > NCRP (non-cysteine-rich-peptide) category (65); Phytohormone action > signalling peptides > CRP (cysteine-rich-peptide) category (65)
